Organism: Pseudoramibacter alactolyticus ATCC 23263. Proteins placed by automatic annotation (unreviewed entries).

Member: beta-ketoacyl-[acyl-carrier-protein] synthase III (EC 2.3.1.180). Genes: fabH (HMP0721_1674, E6MHW9)
  malonyl-[ACP] + acetyl-CoA + H(+) = 3-oxobutanoyl-[ACP] + CO2 + CoA [RHEA:12080]
Member: 3-oxoacyl-[acyl-carrier-protein] reductase (EC 1.1.1.100). Genes: fabG (HMP0721_1677, E6MHX2)
  a (3R)-hydroxyacyl-[ACP] + NADP(+) = a 3-oxoacyl-[ACP] + NADPH + H(+) [RHEA:17397]
Member: beta-ketoacyl-[acyl-carrier-protein] synthase I (EC 2.3.1.41); beta-ketoacyl-[acyl-carrier-protein] synthase II (EC 2.3.1.179). Genes: fabF (HMP0721_1678, E6MHX3)
  a fatty acyl-[ACP] + malonyl-[ACP] + H(+) = a 3-oxoacyl-[ACP] + holo-[ACP] + CO2 [RHEA:22836]
  (9Z)-hexadecenoyl-[ACP] + malonyl-[ACP] + H(+) = 3-oxo-(11Z)-octadecenoyl-[ACP] + holo-[ACP] + CO2 [RHEA:55040]
Other members. Genes: acpP (HMP0721_0465, E6MEN2), accB (HMP0721_1670, E6MHW5), acpP (HMP0721_1940, E6MIV5)

Pathway: fatty acid biosynthesis (lipid metabolism) in Pseudoramibacter alactolyticus ATCC 23263.
